Pathway: DNA replication - Phycicoccus sp. HDW14
KEGG pathway phw03030
Organism: Phycicoccus sp. HDW14 (Prokaryotes > Bacteria > Actinomycetota > Phycicoccus)
Projected from a reference pathway through KEGG orthologs, so not all of it need apply to this organism.
Class: Genetic Information Processing > Replication and repair

A complex network of interacting proteins and enzymes is required for DNA replication. Generally, DNA replication follows a multistep enzymatic pathway. At the DNA replication fork, a DNA helicase (DnaB or MCM complex) precedes the DNA synthetic machinery and unwinds the duplex parental DNA in cooperation with the SSB or RPA. On the leading strand, replication occurs continuously in a 5 to 3 direction, whereas on the lagging strand, DNA replication occurs discontinuously by synthesis and joining of short Okazaki fragments. In prokaryotes, the leading strand replication apparatus consists of a DNA polymerase (pol III core), a sliding clamp (beta), and a clamp loader (gamma delta complex). The DNA primase (DnaG) is needed to form RNA primers. Normally, during replication of the lagging-strand DNA template, an RNA primer is removed either by an RNase H or by the 5 to 3 exonuclease activity of DNA pol I, and the DNA ligase joins the Okazaki fragments. In eukaryotes, three DNA polymerases (alpha, delta, and epsilon) have been identified. DNA primase forms a permanent complex with DNA polymerase alpha. PCNA and RFC function as a clamp and a clamp loader. FEN 1 and RNase H1 remove the RNA from the Okazaki fragments and DNA ligase I joins the DNA.

## Genes
- G7075_14970: 3'-5' exonuclease [K02342; EC 2.7.7.7]
- dnaE (G7075_04990): DNA polymerase III subunit alpha [K02337; EC 2.7.7.7]
- G7075_19560: DNA polymerase III subunit delta' [K02341; EC 2.7.7.7]
- holA (G7075_08655): DNA polymerase III subunit delta [K02340; EC 2.7.7.7]
- dnaN (G7075_16710): DNA polymerase III subunit beta [K02338; EC 2.7.7.7]
- G7075_03815: AAA family ATPase [K02314; EC 5.6.2.3]
- dnaB (G7075_17260): replicative DNA helicase [K02314; EC 5.6.2.3]
- G7075_08345: DNA primase [K02316; EC 2.7.7.101]
- G7075_06335: single-stranded DNA-binding protein [K03111]
- G7075_09555: single-stranded DNA-binding protein [K03111]
- polA (G7075_07340): DNA polymerase I [K02335; EC 2.7.7.7]
- ligA (G7075_03015): NAD-dependent DNA ligase LigA [K01972; EC 6.5.1.2]
